RNA processing > pre-mRNA splicing > spliceosome-associated non-snRNP factor activities > SMU splicing factor complex
Amborella trichopoda, MapMan bin assignment (PLAZA 5.0)

Identifier: 16.2.6.10
Parent bin: RNA processing > pre-mRNA splicing > spliceosome-associated non-snRNP factor activities
Child terms with annotated genes: RNA processing > pre-mRNA splicing > spliceosome-associated non-snRNP factor activities > SMU splicing factor complex > component SMU1 (1); RNA processing > pre-mRNA splicing > spliceosome-associated non-snRNP factor activities > SMU splicing factor complex > component SMU2 (1)

RNA processing > pre-mRNA splicing > spliceosome-associated non-snRNP factor activities > SMU splicing factor complex > component SMU1 (1):
- ATR0757G167

RNA processing > pre-mRNA splicing > spliceosome-associated non-snRNP factor activities > SMU splicing factor complex > component SMU2 (1):
- ATR0681G246
